MapMan bin: Cell wall organisation > cell wall proteins > hydroxyproline-rich glycoprotein activities > arabinogalactan-protein activities > Xylogen-type arabinogalactan protein (XYP/XYLP)
Species: Beta vulgaris
Database: MapMan bin assignment (PLAZA 5.0)
Identifier: 21.4.1.1.4
Parent bin: Cell wall organisation > cell wall proteins > hydroxyproline-rich glycoprotein activities > arabinogalactan-protein activities

Genes assigned to this bin (8):
EL10Ac3g06482, EL10Ac4g10353, EL10Ac3g06864, EL10Ac8g19349, EL10Ac5g11433, EL10Ac5g10539, EL10Ac5g10538, EL10Ac7g16225
